Sulfate assimilation in Myripristis murdjan

Class: Sulfur metabolism. Proteins placed by automatic annotation (unreviewed entries).

Other members. Genes: papss1 (A0A667XSV2), LOC115373174 (A0A667YI98)
